# protein > synthesis > ribosomal protein > eukaryotic > 60S subunit > L22

Organism: Chlamydomonas reinhardtii
Source: MapMan bin assignment (MapMan 3, JGI v5.5)

Genes assigned to this bin (1):
- CHLRE_07g357850v5 (ribosomal protein L22)

Identifier: 29.2.1.2.2.22
Parent bin: protein > synthesis > ribosomal protein > eukaryotic > 60S subunit
